methylsalicylate biosynthesis

Organism: Zea mays CML322
Source: MaizeGDB_E2P2_CML322 E2P2 pathway table (computationally predicted pathway/genome database)

Reactions in order:
1. S-adenosyl-L-methionine + salicylate => methylsalicylate + S-adenosyl-L-homocysteine (EC 2.1.1.274; RXN-6723)
   enzyme: salicylate carboxymethyltransferase, encoded by Zm00025ab126410, Zm00025ab161470

Genes (2): Zm00025ab126410, Zm00025ab161470

Identifier: PWY18C3-22
Pathway class: Salicylate Biosynthesis
Linked pathways: methylsalicylate -> methylsalicylate degradation -> phenylpropanoid volatiles glycoconjugation (tomato); salicylate -> salicylate biosynthesis II
Expected taxonomic range: Magnoliopsida
Expected taxonomic range: Magnoliopsida
References: PMID 9881368, 24692651, 23955880, 26197563, 16222805, 11960742, 20462477, 23383981, 12921438, 8880210, 17810266, 15283665, 17904410, 17916738, 17916698, 19131332, 21311035, 20070566, 20059742

Summary (from the reference record of this pathway):
The organic volatile methylsalicylate is one of the more than 400 identified volatile organic compounds (VOCs) in plants detected so far [PMID 9881368] which play important roles in defining taste and aroma in fruits such as tomato [PMID 24692651]. But VOCs also represent compounds involved in plant defense through luring predators to plants preyed on by pests [PMID 23955880, 26197563, 16222805] and reproductive biology by attracting pollinators [PMID 11960742, 20462477, 23383981, 12921438]. Although hundreds of VOCs have been found in tomato, methylsalicylate belongs to the few aroma and flavor forming volatile compounds which are above the range of olfactory threshold perceivable by humans. Methylsalicylate is the principal compound (98%) found in essential oil of the perennial plant wintergreen (Gaultheria procumbens) and has been frequently used as food and medicinal additive claimed to have contributed to a drop in cardiovascular mortality in the United States. On the other side, methylsalicylate has also been under investigation because of potential poisoning effects on humans [PMID 8880210]. The catalyzing enzyme, i.e. salicylate 1-O-methyltransferase has been first characterized from Clarkia breweri which is also a member of a new methyltransferase family referred to as SABATH. Salicylate is known as an hormone that is involved in systemic disease resistant in plants, also referred to as systemic acquired resistance (SAR) [PMID 17810266, 15283665, 17904410] but growing evidence points to methylsalicylate as the transmitted signal [PMID 17916738, 17916698, 19131332, 21311035]. However, in order to initiate SAR methylsalicylate must be converted back to salicylate at the target location because in many cases O-methylester of plant hormones have been shown to be ineffective (see methylsalicylate degradation). In tomato, a cDNA encoding a salicylate O-methyltransferase (SAMT1) has been identified, cloned and expressed in E. coli and subsequently subjected to biochemical assays to determine catalytic properties of the enzyme [PMID 20070566]. It could be demonstrated that the SAMT1 encoded protein was very specific for salicylate forming methylsalicylate, hence acting as a salicylate 1-O-methyltransferase. This finding was confirmed by in vivo experiments with sense and antisense transgenic plants either producing significantly more methylsalicylate than control plants or significantly less of the methylsalicylate product [PMID 20070566]. In addition, silencing SAMT1 resulted in a higher infection rate by spider mites (Tetranychus urticae) in tomato because this plant pest became virtually undetectable for their predators. The switching-off of SAMT1 also made tomato plants more prone towards the root fungus Fusarium oxysporum indicating that SAMT1 and its encoded enzyme is able to interfere with direct and indirect plant defense reactions [PMID 20059742].
